Pathway: Valine, leucine and isoleucine biosynthesis - Microbacterium phosphatis
KEGG pathway mphs00290
Organism: Microbacterium phosphatis (Prokaryotes > Bacteria > Actinomycetota > Microbacterium)
The steps and any description are KEGG's general ones. This genome's genes are matched to them by orthology.
Only part of this genome's gene assignments is listed here.
Class: Metabolism > Amino acid metabolism

Reactions:
* (R)-2,3-Dihydroxy-3-methylbutanoate => 3-Methyl-2-oxobutanoic acid. (R)-2,3-Dihydroxy-3-methylbutanoate <=> 3-Methyl-2-oxobutanoic acid + H2O (R04441, EC 4.2.1.9). Catalysed by dihydroxy-acid dehydratase: ilvD (ACOKGD_08980).
* (R)-2,3-Dihydroxy-3-methylpentanoate => (S)-3-Methyl-2-oxopentanoic acid. (R)-2,3-Dihydroxy-3-methylpentanoate <=> (S)-3-Methyl-2-oxopentanoic acid + H2O (R05070, EC 4.2.1.9). Catalysed by dihydroxy-acid dehydratase: ilvD.
* L-Threonine => 2-Oxobutanoate. L-Threonine <=> 2-Oxobutanoate + Ammonia (R00996, EC 4.3.1.19). Catalysed by threonine dehydratase: ilvA (ACOKGD_09940).

Modules complete in this genome:
* Isoleucine biosynthesis, threonine => 2-oxobutanoate => isoleucine (M00570)
